Organism: Vanilla planifolia
Source: MapMan bin assignment (PLAZA 5.0)

Genes assigned to this bin (1):
- HPP92_006953

MapMan bin: Photosynthesis > photophosphorylation > photosystem II > assembly > assembly factor (Psb32)
Identifier: 1.1.1.3.12
Parent bin: Photosynthesis > photophosphorylation > photosystem II > assembly
